# Starch and sucrose metabolism - Oscillibacter valericigenes
KEGG pathway ova00500
Organism: Oscillibacter valericigenes (Prokaryotes > Bacteria > Clostridia > Oscillibacter)
Projected from a reference pathway through KEGG orthologs, so not all of it need apply to this organism.
Class: Metabolism > Carbohydrate metabolism

Glycogen biosynthesis, glucose-1P => glycogen/starch (module M00854, complete in this genome)
1) D-Glucose 1-phosphate => UDP-glucose. Reaction R00289. No gene is listed for this step.
2) UDP-glucose => Amylose. Reaction R00292. No gene is listed for this step.
3) From the substrate of step 1: D-Glucose 1-phosphate => ADP-glucose. ATP + D-Glucose 1-phosphate <=> Diphosphate + ADP-glucose (R00948, EC 2.7.7.27). Catalysed by glucose-1-phosphate adenylyltransferase: glgD (OBV_36020), glgC (OBV_36030).
4) ADP-glucose => Amylose. ADP-glucose + Amylose <=> ADP + Amylose (R02421, EC 2.4.1.21). Catalysed by starch synthase: glgA (OBV_36010).
5) Amylose <=> Starch (R02110, EC 2.4.1.18). Catalysed by 1,4-alpha-glucan branching enzyme: glgB (OBV_36040).

Glycogen degradation, glycogen => glucose-6P (module M00855, partly present)
1) Starch => D-Glucose 1-phosphate. Starch + Orthophosphate <=> Amylose + D-Glucose 1-phosphate (R02111, EC 2.4.1.1). Catalysed by glycogen phosphorylase: glgP (OBV_36000); 4-alpha-glucanotransferase: malQ (OBV_37540).
2) D-Glucose 1-phosphate <=> D-Glucose 6-phosphate (R08639, EC 5.4.2.2). Catalysed by phosphoglucomutase: pgm (OBV_18450).

Further reactions
* D-Glucose => D-Glucose 6-phosphate. ATP + D-Glucose <=> ADP + D-Glucose 6-phosphate (R00299, EC 2.7.1.2). Catalysed by glucokinase: glk (OBV_20790).
* D-Glucose 6-phosphate <=> D-Fructose 6-phosphate (R00771, EC 5.3.1.9). Catalysed by glucose-6-phosphate isomerase: pgi (OBV_02810).
* Maltose => D-Glucose + Amylose. Amylose + n D-Glucose <=> n Maltose (R05196, EC 2.4.1.25). Catalysed by 4-alpha-glucanotransferase: malQ.
* D-Fructose => D-Fructose 6-phosphate. ATP + D-Fructose <=> ADP + D-Fructose 6-phosphate (R00760, EC 2.7.1.4). Catalysed by fructokinase: frk (OBV_29220).

Modules complete in this genome
* Glycogen biosynthesis, glucose-1P => glycogen/starch (M00854)
